MapMan bin: Nucleotide metabolism > purines > GMP biosynthesis
Species: Triticum dicoccoides
Database: MapMan bin assignment (PLAZA 5.0)
Identifier: 6.1.2
Parent bin: Nucleotide metabolism > purines
Child terms with annotated genes: Nucleotide metabolism > purines > GMP biosynthesis > AMP deaminase activities (6); Nucleotide metabolism > purines > GMP biosynthesis > IMP dehydrogenase (IMPDH) (2); Nucleotide metabolism > purines > GMP biosynthesis > GMP synthetase (GMPS) (6)

Nucleotide metabolism > purines > GMP biosynthesis > AMP deaminase activities (6):
LOC119340187 LOC119353461 LOC119362227 LOC119362602 TRIDC1AG033830 TRIDC2AG009610

Nucleotide metabolism > purines > GMP biosynthesis > IMP dehydrogenase (IMPDH) (2):
LOC119312034, TRIDC5AG060290

Nucleotide metabolism > purines > GMP biosynthesis > GMP synthetase (GMPS) (6):
LOC119307245 LOC119324320 TRIDC1AG038200 TRIDC3AG038360 TRIDC6AG005610 TRIDC7BG016190
